A KEGG organism pathway
Organism: Klebsiella oxytoca KONIH1 (Prokaryotes > Bacteria > Enterobacteria > Klebsiella)
Projected from a reference pathway through KEGG orthologs, so not all of it need apply to this organism.

Reactions
* Benzaldehyde => Benzoate. Benzaldehyde + NAD+ + H2O <=> Benzoate + NADH + H+ (R01419, EC 1.2.1.28). Catalysed by benzaldehyde dehydrogenase (NAD): KONIH1_13855.
* 3-Hydroxybenzaldehyde => 3-Hydroxybenzoate. 3-Hydroxybenzaldehyde + NAD+ + H2O <=> 3-Hydroxybenzoate + NADH + H+ (R07667, EC 1.2.1.28). Catalysed by benzaldehyde dehydrogenase (NAD): KONIH1_13855.
* 4-Hydroxybenzaldehyde => 4-Hydroxybenzoate. 4-Hydroxybenzaldehyde + NAD+ + H2O <=> 4-Hydroxybenzoate + NADH + H+ (R01293, EC 1.2.1.28). Catalysed by benzaldehyde dehydrogenase (NAD): KONIH1_13855.
* 3-Chloro-2-methyldienelactone => 3-Chloro-2-methylmaleylacetate. 3-Chloro-2-methyldienelactone + H2O <=> 3-Chloro-2-methylmaleylacetate (R09220, EC 3.1.1.45). Catalysed by carboxymethylenebutenolidase: KONIH1_25190, KONIH1_01230.
* 2-Chloro-5-methyl-cis-dienelactone => 2-Chloro-5-methylmaleylacetate. 2-Chloro-5-methyl-cis-dienelactone + H2O <=> 2-Chloro-5-methylmaleylacetate (R09222, EC 3.1.1.45). Catalysed by carboxymethylenebutenolidase: KONIH1_25190, KONIH1_01230.

The pathway described above: Toluene degradation - Klebsiella oxytoca KONIH1
KEGG pathway kok00623
Class: Metabolism > Xenobiotics biodegradation and metabolism
